# Carbohydrate metabolism > starch metabolism > degradation > phosphorylation > glucan, water dikinase (GWD)

Organism: Musa acuminata
Source: MapMan bin assignment (PLAZA 5.0)

Genes assigned to this bin (2):
- Ma03_g15660
- Ma09_g15070

Identifier: 3.2.3.1.1
Parent bin: Carbohydrate metabolism > starch metabolism > degradation > phosphorylation
